# RNA polymerase - Streptomyces yangpuensis
KEGG pathway syan03020
Organism: Streptomyces yangpuensis (Prokaryotes > Bacteria > Actinomycetota > Streptomyces)
Derived from the reference map by orthology, which does not show that the pathway is active here.
Class: Genetic Information Processing > Transcription

Genes:
* rpoB (NRK68_20085): DNA-directed RNA polymerase subunit beta [K03043; EC 2.7.7.6]
* NRK68_20090: DNA-directed RNA polymerase subunit beta' [K03046; EC 2.7.7.6]
* NRK68_20315: DNA-directed RNA polymerase subunit alpha [K03040; EC 2.7.7.6]
* rpoZ (NRK68_06495): DNA-directed RNA polymerase subunit omega [K03060; EC 2.7.7.6]
